Protein translocation > nucleus > nucleocytoplasmic transport > cargo receptor activities > transport karyopherin (XPO5)
Asparagus officinalis, MapMan bin assignment (PLAZA 5.0)

Identifier: 23.5.1.2.13
Parent bin: Protein translocation > nucleus > nucleocytoplasmic transport > cargo receptor activities

Genes assigned to this bin (1):
- evm.TU.AsparagusV1_Unassigned.845.V1.1
